LPS lipid A biosynthesis in Niallia alba

Class: Bacterial outer membrane biogenesis. Proteins placed by automatic annotation (unreviewed entries).

Member: UDP-N-acetylglucosamine diphosphorylase (EC 2.7.7.23); glucosamine-1-phosphate N-acetyltransferase (EC 2.3.1.157). Genes: glmU (HHU08_00335, A0A7Y0PK32)
  N-acetyl-alpha-D-glucosamine 1-phosphate + UTP + H(+) = UDP-N-acetyl-alpha-D-glucosamine + diphosphate [RHEA:13509]
  alpha-D-glucosamine 1-phosphate + acetyl-CoA = N-acetyl-alpha-D-glucosamine 1-phosphate + CoA + H(+) [RHEA:13725]
